EMBL GEMs Legionella nautarum ATCC 49506: Butanoate metabolism
Organism: Legionella nautarum ATCC 49506
5 reactions and 4 genes.
The model file names no subsystems; reactions are grouped by the subsystem or pathway that their identifiers have in BiGG, VMH, KEGG or MetaCyc, so a group may be only a fragment of its pathway.

1. Acetoin dehydrogenase, EC 1.1.1.303
   NAD+ + R Acetoin → H+ + NADH + Diacetyl  (cytosol)
   Genes: WP_058505498.1

2. Acetoin dehydrogenase
   NADP+ + R Acetoin → H+ + NADPH + Diacetyl  (cytosol)
   Genes: WP_058505498.1

3. Butyrate kinase, EC 2.7.2.7
   ATP + Butyrate (n-C4:0) → ADP + Butanoyl phosphate  (cytosol)

4. Phosphate butyryltransferase, EC 2.3.1.19
   Butanoyl-CoA + Phosphate ⇌ CoA + Butanoyl phosphate  (cytosol)
   Genes: WP_058504962.1

5. HCO3 equilibration reaction, EC 4.2.1.1
   CO2 + H2O ⇌ H+ + Bicarbonate  (cytosol)
   Genes: WP_058503441.1 or WP_058503565.1 (can also be spontaneous)

Genes: WP_058505498.1, WP_058503441.1, WP_058503565.1, WP_058504962.1